Propanoate metabolism - Enterobacter huaxiensis
KEGG pathway ehu00640
Organism: Enterobacter huaxiensis (Prokaryotes > Bacteria > Enterobacteria > Enterobacter)
The steps and any description are KEGG's general ones. This genome's genes are matched to them by orthology.
Class: Metabolism > Carbohydrate metabolism

[Reactions]
* Propenoyl-CoA <=> 3-Hydroxypropionyl-CoA. 3-Hydroxypropionyl-CoA <=> Propenoyl-CoA + H2O (R03045, EC 4.2.1.17). Catalysed by enoyl-CoA hydratase: D5067_0012405; 3-hydroxyacyl-CoA dehydrogenase / enoyl-CoA hydratase / 3-hydroxybutyryl-CoA epimerase: fadJ (D5067_0007025); 3-hydroxyacyl-CoA dehydrogenase / enoyl-CoA hydratase / 3-hydroxybutyryl-CoA epimerase / enoyl-CoA isomerase: fadB (D5067_0001065).
* (Z)-But-2-ene-1,2,3-tricarboxylate <=> (2S,3R)-3-Hydroxybutane-1,2,3-tricarboxylate. (2S,3R)-3-Hydroxybutane-1,2,3-tricarboxylate <=> (Z)-But-2-ene-1,2,3-tricarboxylate + H2O (R04425, EC 4.2.1.99). Catalysed by aconitate hydratase 2 / 2-methylisocitrate dehydratase: acnB (D5067_0019085); aconitate hydratase A / 2-methylisocitrate dehydratase: acnA (D5067_0010365).
* (2S,3R)-3-Hydroxybutane-1,2,3-tricarboxylate <=> Succinate. (2S,3R)-3-Hydroxybutane-1,2,3-tricarboxylate <=> Pyruvate + Succinate (R00409, EC 4.1.3.30). Catalysed by isocitrate/methylisocitrate lyase: aceA (D5067_0021975).
* Propanoyl-CoA <=> Propionyladenylate. Propionyladenylate + CoA <=> AMP + Propanoyl-CoA (R00926, EC 6.2.1.1). Catalysed by acetyl-CoA synthetase: acs (D5067_0021430).
* Propionyladenylate <=> Propanoate. ATP + Propanoate <=> Diphosphate + Propionyladenylate (R01354, EC 6.2.1.1). Catalysed by acetyl-CoA synthetase: acs.
* Propanoyl phosphate <=> Propanoyl-CoA. Propanoyl-CoA + Orthophosphate <=> Propanoyl phosphate + CoA (R00921, EC 2.3.1.8). Catalysed by phosphate acetyltransferase: D5067_0007230.
* 2-Oxobutanoate <=> Propanoyl-CoA. 2-Oxobutanoate + CoA <=> Propanoyl-CoA + Formate (R06987, EC 2.3.1.54). Catalysed by formate C-acetyltransferase: pflB (D5067_0003030), pflB (D5067_0015220).
* Enzyme N6-(dihydrolipoyl)lysine => Enzyme N6-(lipoyl)lysine. Enzyme N6-(dihydrolipoyl)lysine + NAD+ <=> Enzyme N6-(lipoyl)lysine + NADH + H+ (R07618, EC 1.8.1.4). Catalysed by dihydrolipoyl dehydrogenase: lpdA (D5067_0019105).
* Propanoate <=> Propanoyl phosphate. ATP + Propanoate <=> ADP + Propanoyl phosphate (R01353, EC 2.7.2.1, 2.7.2.15). Catalysed by acetate kinase: D5067_0007235; propionate kinase: tdcD (D5067_0003025).
* Propenoyl-CoA => Propanoyl-CoA. Propanoyl-CoA + NADP+ <=> Propenoyl-CoA + NADPH + H+ (R00919, EC 1.3.1.-). Catalysed by acrylyl-CoA reductase (NADPH): D5067_0002355.
* beta-Alanine <=> 3-Oxopropanoate. beta-Alanine + 2-Oxoglutarate <=> 3-Oxopropanoate + L-Glutamate (R00908, EC 2.6.1.19). Catalysed by 4-aminobutyrate aminotransferase: D5067_0001450.
* Acetyl-CoA => Malonyl-CoA. ATP + Acetyl-CoA + HCO3- <=> ADP + Orthophosphate + Malonyl-CoA (R00742, EC 6.4.1.2). Catalysed by acetyl-CoA carboxylase, biotin carboxylase subunit: accC (D5067_0002330); acetyl-CoA carboxylase carboxyl transferase subunit alpha: accA (D5067_0018740); acetyl-CoA carboxylase carboxyl transferase subunit beta: accD (D5067_0007110); acetyl-CoA carboxylase biotin carboxyl carrier protein: accB (D5067_0002335).
* Succinate <=> Succinyl-CoA. ATP + Succinate + CoA <=> ADP + Orthophosphate + Succinyl-CoA (R00405, EC 6.2.1.5). Catalysed by succinyl-CoA synthetase alpha subunit: sucD (D5067_0016275); succinyl-CoA synthetase beta subunit: sucC (D5067_0016280).
* Glycerone phosphate => Methylglyoxal. Glycerone phosphate <=> Methylglyoxal + Orthophosphate (R01016, EC 4.2.3.3). Catalysed by methylglyoxal synthase: mgsA (D5067_0014960).
* Methylglyoxal => Hydroxyacetone. Methylglyoxal + NADPH + H+ <=> Hydroxyacetone + NADP+ (R02528, EC 1.1.1.-). Catalysed by NADP-dependent alcohol dehydrogenase: D5067_0003615.
* Hydroxyacetone => Propane-1,2-diol. Propane-1,2-diol + NAD+ <=> Hydroxyacetone + NADH + H+ (R10717, EC 1.1.1.6). Catalysed by glycerol dehydrogenase: D5067_0022740.
* (S)-Lactaldehyde <=> Methylglyoxal. (S)-Lactaldehyde + NAD+ <=> Methylglyoxal + NADH + H+ (R10715, EC 1.1.1.6). Catalysed by glycerol dehydrogenase: D5067_0022740.

[Compounds on the reference map, across all species]
Acetyl-CoA; Oxaloacetate; Succinate; Thiamin diphosphate; Malonyl-CoA; Succinyl-CoA; beta-Alanine; Propanoyl-CoA; 2-Oxobutanoate; Glycerone phosphate; Propanoate; (S)-Lactate; 3-Oxopropanoate; (S)-Lactaldehyde; Propanal; Acrylic acid; Methylglyoxal; Propane-1,2-diol; (S)-Methylmalonyl-CoA; Propynoate; Lactoyl-CoA; Propenoyl-CoA; 3-Hydroxypropanoate; (R)-Methylmalonyl-CoA; Methylmalonate; 2-Methylcitrate; beta-Alanyl-CoA; Propanoyl phosphate; (Z)-But-2-ene-1,2,3-tricarboxylate; (2S,3R)-3-Hydroxybutane-1,2,3-tricarboxylate; Hydroxyacetone; 3-Hydroxypropionyl-CoA; Propane-1-ol; Propionyladenylate; 2-Hydroxybutanoic acid; 3-Oxopropionyl-CoA; (S)-Methylmalonate semialdehyde; Enzyme N6-(lipoyl)lysine; Enzyme N6-(dihydrolipoyl)lysine; 2-(alpha-Hydroxypropyl)thiamine diphosphate; Enzyme N6-(S-propyldihydrolipoyl)lysine; 2-Methyl-trans-aconitate

[Related pathways]
* Glycolysis / Gluconeogenesis; Citrate cycle (TCA cycle); Glycine, serine and threonine metabolism; Cysteine and methionine metabolism; Valine, leucine and isoleucine degradation; beta-Alanine metabolism; Pyruvate metabolism; C5-Branched dibasic acid metabolism; Pantothenate and CoA biosynthesis
